Path2Models BMID000000140659: Aminoacyl-tRNA biosynthesis
Organism: Ruegeria sp. (strain TM1040)
25 reactions and 52 genes.
The model assigns no subsystems; reactions are grouped by the KEGG pathway of their KEGG reaction, so a group may be only a fragment of its pathway. Arrows are two-way because the pipeline did not curate directions.

reaction | equation | compartment | EC | gene rule | PMID
10-Formyltetrahydrofolate:L-methionyl-tRNA N-formyltransferase | (6S)-5,6,7,8-tetrahydrofolate + N-formylmethionyl-tRNA(fMet) <=> 10-formyltetrahydrofolate(2-) + Met-tRNA(Met) | intracellular | 2.1.2.9 | TM1040_2577 | -
L-Methionine:tRNAMet ligase (AMP-forming) | H(+) + diphosphate(3-) + AMP + Met-tRNA(Met) <=> ATP + L-methionine zwitterion + tRNA(Met) | intracellular | 6.1.1.10 | TM1040_2197 or MetaCyc_GHCT_2237_MONOMER | -
L-Cysteine:tRNA(Cys) ligase (AMP-forming) | H(+) + ATP + L-cysteine zwitterion + tRNA(Cys) <=> diphosphate(3-) + AMP + L-cysteinyl-tRNA(Cys) | intracellular | 6.1.1.16 | TM1040_1153 or MetaCyc_GHCT_1172_MONOMER | -
L-glutamate:tRNA(Glu) ligase (AMP-forming) | ATP + L-glutamate + tRNA(Glu) <=> diphosphate(3-) + AMP + L-glutamyl-tRNA(Glu) | intracellular | 6.1.1.17, 6.1.1.24 | TM1040_1133 or TM1040_2275 or MetaCyc_GHCT_1417_MONOMER or MetaCyc_GHCT_1151_MONOMER or MetaCyc_GHCT_2315_MONOMER | -
Glu-tRNA(Gln):L-glutamine amido-ligase(ADP-forming) | H2O + ATP + L-glutamine zwitterion + L-glutamyl-tRNA(Glu) <=> 2 H(+) + ADP + L-glutamate + Gln-tRNA(Gln) + phosphate | intracellular | 6.3.5.7 | TM1040_0058 or TM1040_0327 or TM1040_0701 or TM1040_1918 or TM1040_1919 or MetaCyc_GHCT_712_MONOMER or MetaCyc_GHCT_1950_MONOMER or MetaCyc_GHCT_1951_MONOMER | -
L-Glutamine:tRNA(Gln) ligase (AMP-forming) | H(+) + diphosphate(3-) + AMP + Gln-tRNA(Gln) <=> ATP + L-glutamine zwitterion + tRNA(Gln) | intracellular | 6.1.1.18 | - | -
Asp-tRNA(Asn):L-glutamine amido-ligase (ADP-forming) | H2O + ATP + L-glutamine zwitterion + L-aspartyl-tRNA(Asn) <=> 2 H(+) + ADP + L-glutamate + Asn-tRNA(Asn) + phosphate | intracellular | 6.3.5.6 | TM1040_0058 or TM1040_0327 or TM1040_0701 or TM1040_1918 or TM1040_1919 | -
L-Asparagine:tRNA(Asn) ligase (AMP-forming) | H(+) + diphosphate(3-) + AMP + Asn-tRNA(Asn) <=> L-asparagine zwitterion + ATP + tRNA(Asn) | intracellular | 6.1.1.22 | - | -
L-Glutamate:tRNA(Gln) ligase (AMP-forming) | H(+) + ATP + tRNA(Gln) + L-glutamate <=> diphosphate(3-) + AMP + L-glutamyl-tRNA(Glu) | intracellular | 6.1.1.24 | MetaCyc_GHCT_1151_MONOMER | -
L-Isoleucine:tRNA(Ile) ligase (AMP-forming) | H(+) + diphosphate(3-) + AMP + L-isoleucyl-tRNA(Ile) <=> L-isoleucine zwitterion + ATP + tRNA(Ile) | intracellular | 6.1.1.5 | TM1040_2389 or MetaCyc_GHCT_2429_MONOMER | -
L-Histidine:tRNA(His) ligase (AMP-forming) | H(+) + diphosphate(3-) + AMP + L-histidyl-tRNA(His) <=> L-histidine zwitterion + ATP + tRNA(His) | intracellular | 6.1.1.21 | TM1040_0503 or MetaCyc_GHCT_513_MONOMER | -
L-Phenylalanine:tRNA(Ala) ligase (AMP-forming) | H(+) + diphosphate(3-) + AMP + L-phenylalanyl-tRNA(Phe) <=> ATP + tRNA(Phe) + L-phenylalanine | intracellular | 6.1.1.20 | TM1040_2511 or TM1040_3623 or MetaCyc_GHCT_2556_MONOMER or MetaCyc_GHCT_3694_MONOMER | -
L-Arginine:tRNA(Arg) ligase (AMP-forming) | 2 H(+) + diphosphate(3-) + AMP + Arg-tRNA(Arg) <=> ATP + L-argininium(1+) + tRNA(Arg) | intracellular | 6.1.1.19 | TM1040_0903 or MetaCyc_GHCT_919_MONOMER | -
glycine:tRNA(Gly) ligase (AMP-forming) | H(+) + diphosphate(3-) + AMP + glycyl-tRNA(Gly) <=> glycine + ATP + tRNA(Gly) | intracellular | 6.1.1.14 | TM1040_2310 or TM1040_2312 or MetaCyc_GHCT_2350_MONOMER or MetaCyc_GHCT_2352_MONOMER | -
L-Aspartate:tRNA(Asp) ligase (AMP-forming) | ATP + L-aspartate(1-) + tRNA(Asp) <=> diphosphate(3-) + AMP + L-aspartyl-tRNA(Asn) | intracellular | 6.1.1.12, 6.1.1.23 | TM1040_0635 or MetaCyc_GHCT_646_MONOMER | -
L-Serine:tRNA(Ser) ligase (AMP-forming) | H(+) + diphosphate(3-) + AMP + L-seryl-tRNA(Ser) <=> ATP + L-serine + tRNA(Ser) | intracellular | 6.1.1.11 | TM1040_0994 or MetaCyc_GHCT_1012_MONOMER | -
L-serine:tRNASec ligase (AMP-forming) | H(+) + ATP + L-serine + tRNA(Sec) <=> diphosphate(3-) + AMP + L-seryl-tRNA(Sec) | intracellular | 6.1.1.11 | TM1040_0994 or MetaCyc_GHCT_1012_MONOMER | -
L-Valine:tRNAVal ligase (AMP-forming) | H(+) + diphosphate(3-) + AMP + L-valyl-tRNA(Val) <=> L-valine zwitterion + ATP + tRNA(Val) | intracellular | 6.1.1.9 | TM1040_1706 or MetaCyc_GHCT_1735_MONOMER | -
L-Alanine:tRNA(Ala) ligase (AMP-forming) | H(+) + diphosphate(3-) + AMP + Ala-tRNA(Ala) <=> ATP + L-alanine zwitterion + tRNA(Ala) | intracellular | 6.1.1.7 | TM1040_1232 or MetaCyc_GHCT_1254_MONOMER | -
L-Lysine:tRNALys ligase (AMP-forming) | H(+) + ATP + L-lysinium(1+) + MNXM95609 <=> diphosphate(3-) + AMP + L-lysyl-tRNA(Lys) | intracellular | 6.1.1.6 | TM1040_2261 or MetaCyc_GHCT_2301_MONOMER | -
L-Leucine:tRNA(Leu) ligase (AMP-forming) | H(+) + diphosphate(3-) + AMP + Leu-tRNA(Leu) <=> L-leucine zwitterion + ATP + tRNA(Leu) | intracellular | 6.1.1.4 | TM1040_0045 or MetaCyc_GHCT_45_MONOMER | -
L-Threonine:tRNA(Thr) ligase (AMP-forming) | H(+) + diphosphate(3-) + AMP + L-threonyl-tRNA(Thr) <=> L-threonine zwitterion + ATP + tRNA(Thr) | intracellular | 6.1.1.3 | TM1040_1721 or MetaCyc_GHCT_1750_MONOMER | -
L-Tryptophan -tRNA(Trp) ligase (AMP-forming) | H(+) + diphosphate(3-) + AMP + L-tryptophyl-tRNA(Trp) <=> ATP + tRNA(Trp) + L-tryptophan zwitterion | intracellular | 6.1.1.2 | TM1040_0443 or MetaCyc_GHCT_453_MONOMER | -
L-Tyrosine:tRNA(Tyr) ligase (AMP-forming) | H(+) + diphosphate(3-) + AMP + L-tyrosyl-tRNA(Tyr) <=> ATP + L-tyrosine zwitterion + tRNA(Tyr) | intracellular | 6.1.1.1 | TM1040_0923 or MetaCyc_GHCT_940_MONOMER | -
L-proline:tRNA(Pro) ligase (AMP-forming) | H(+) + diphosphate(3-) + AMP + L-prolyl-tRNA(Pro) <=> L-proline + ATP + tRNA(Pro) | intracellular | 6.1.1.15 | TM1040_1852 or MetaCyc_GHCT_1883_MONOMER | -